Organism: Streptococcus parasanguinis ATCC 15912. Proteins placed by automatic annotation (unreviewed entries).

Sub-pathway: 5-phospho-alpha-D-ribose 1-diphosphate from D-ribose 5-phosphate (route I)
Step 1 of 1: ribose-phosphate diphosphokinase (EC 2.7.6.1). Genes: prs (HMPREF0833_10449, F8DGT4), prs (HMPREF0833_11495, F8DJS5)
  D-ribose 5-phosphate + ATP = 5-phospho-alpha-D-ribose 1-diphosphate + AMP + H(+) [RHEA:15609]

Not placed at a step:
Member: phosphopentomutase (EC 5.4.2.7). Genes: deoB (HMPREF0833_10406, F8DGI8)
  alpha-D-ribose 1-phosphate = D-ribose 5-phosphate [RHEA:18793]
  2-deoxy-alpha-D-ribose 1-phosphate = 2-deoxy-D-ribose 5-phosphate [RHEA:27658]

Pathway: 5-phospho-alpha-D-ribose 1-diphosphate biosynthesis (metabolic intermediate biosynthesis) in Streptococcus parasanguinis ATCC 15912.
